A KEGG organism pathway
Organism: Stutzerimonas decontaminans (Prokaryotes > Bacteria > other Gammaproteobacteria > Stutzerimonas)
The steps and any description are KEGG's general ones. This genome's genes are matched to them by orthology.

## Reaction sequence 1
1) Malonyl-[acyl-carrier protein] => Malonyl-[acp] methyl ester. S-Adenosyl-L-methionine + Malonyl-[acyl-carrier protein] <=> S-Adenosyl-L-homocysteine + Malonyl-[acp] methyl ester (R09543, EC 2.1.1.197). Catalysed by malonyl-CoA O-methyltransferase: UIB01_01940.
2) Malonyl-[acp] methyl ester => 3-Ketoglutaryl-[acp] methyl ester. Malonyl-[acp] methyl ester + Malonyl-[acyl-carrier protein] <=> 3-Ketoglutaryl-[acp] methyl ester + CO2 + Acyl-carrier protein (R10115, EC 2.3.1.179, 2.3.1.41). Catalysed by 3-oxoacyl-[acyl-carrier-protein] synthase I: UIB01_12555, UIB01_18725; 3-oxoacyl-[acyl-carrier-protein] synthase II: UIB01_07940, UIB01_18740.
3) 3-Ketoglutaryl-[acp] methyl ester => 3-Hydroxyglutaryl-[acp] methyl ester. 3-Ketoglutaryl-[acp] methyl ester + NADPH + H+ <=> 3-Hydroxyglutaryl-[acp] methyl ester + NADP+ (R10116, EC 1.1.1.100). Catalysed by 3-oxoacyl-[acyl-carrier protein] reductase: fabG (UIB01_05340), fabG (UIB01_07930), UIB01_11980, fabG (UIB01_18735).
4) 3-Hydroxyglutaryl-[acp] methyl ester => Enoylglutaryl-[acp] methyl ester. 3-Hydroxyglutaryl-[acp] methyl ester <=> Enoylglutaryl-[acp] methyl ester + H2O (R10117, EC 4.2.1.59). Catalysed by 3-hydroxyacyl-[acyl-carrier-protein] dehydratase: UIB01_14315.
5) Enoylglutaryl-[acp] methyl ester => Glutaryl-[acp] methyl ester. Enoylglutaryl-[acp] methyl ester + NADPH + H+ <=> Glutaryl-[acp] methyl ester + NADP+ (R10118, EC 1.3.1.10). Catalysed by enoyl-[acyl-carrier protein] reductase I: UIB01_10670, UIB01_20525.
6) Glutaryl-[acp] methyl ester => 3-Ketopimeloyl-[acp] methyl ester. Glutaryl-[acp] methyl ester + Malonyl-[acyl-carrier protein] <=> 3-Ketopimeloyl-[acp] methyl ester + CO2 + Acyl-carrier protein (R10119, EC 2.3.1.179, 2.3.1.41). Catalysed by 3-oxoacyl-[acyl-carrier-protein] synthase I: UIB01_12555, UIB01_18725; 3-oxoacyl-[acyl-carrier-protein] synthase II: UIB01_07940, UIB01_18740.
7) 3-Ketopimeloyl-[acp] methyl ester => 3-Hydroxypimeloyl-[acp] methyl ester. 3-Ketopimeloyl-[acp] methyl ester + NADPH + H+ <=> 3-Hydroxypimeloyl-[acp] methyl ester + NADP+ (R10120, EC 1.1.1.100). Catalysed by 3-oxoacyl-[acyl-carrier protein] reductase: fabG, UIB01_11980.
8) 3-Hydroxypimeloyl-[acp] methyl ester => Enoylpimeloyl-[acp] methyl ester. 3-Hydroxypimeloyl-[acp] methyl ester <=> Enoylpimeloyl-[acp] methyl ester + H2O (R10121, EC 4.2.1.59). Catalysed by 3-hydroxyacyl-[acyl-carrier-protein] dehydratase: UIB01_14315.
9) Enoylpimeloyl-[acp] methyl ester => Pimeloyl-[acyl-carrier protein] methyl ester. Enoylpimeloyl-[acp] methyl ester + NADPH + H+ <=> Pimeloyl-[acyl-carrier protein] methyl ester + NADP+ (R10122, EC 1.3.1.10). Catalysed by enoyl-[acyl-carrier protein] reductase I: UIB01_10670, UIB01_20525.
10) Pimeloyl-[acyl-carrier protein] methyl ester => Pimeloyl-[acyl-carrier protein]. Pimeloyl-[acyl-carrier protein] methyl ester + H2O <=> Pimeloyl-[acyl-carrier protein] + Methanol (R09725, EC 3.1.1.85). Catalysed by pimeloyl-[acyl-carrier protein] methyl ester esterase: UIB01_01935.

## Reaction sequence 2 (genes listed for only part of it)
1) Pimeloyl-[acyl-carrier protein] => 8-Amino-7-oxononanoate. Pimeloyl-[acyl-carrier protein] + L-Alanine <=> 8-Amino-7-oxononanoate + Acyl-carrier protein + CO2 (R10124, EC 2.3.1.47). Catalysed by 8-amino-7-oxononanoate synthase: UIB01_01930.
2) New starting compound: Pimeloyl-CoA => 8-Amino-7-oxononanoate. Pimeloyl-CoA + L-Alanine <=> 8-Amino-7-oxononanoate + CoA + CO2 (R03210, EC 2.3.1.47). Catalysed by 8-amino-7-oxononanoate synthase: UIB01_01930.
3) 8-Amino-7-oxononanoate => 7,8-Diaminononanoate. S-Adenosyl-L-methionine + 8-Amino-7-oxononanoate <=> S-Adenosyl-4-methylthio-2-oxobutanoate + 7,8-Diaminononanoate (R03231, EC 2.6.1.62). Catalysed by adenosylmethionine---8-amino-7-oxononanoate aminotransferase: UIB01_01520.
4) 7,8-Diaminononanoate => Dethiobiotin. Reaction R03182. No gene is listed for this step.
5) Dethiobiotin => Biotin. Dethiobiotin + Sulfur donor + 2 S-Adenosyl-L-methionine + 2 e- + 2 H+ <=> Biotin + 2 L-Methionine + 2 5'-Deoxyadenosine (R01078, EC 2.8.1.6). Catalysed by biotin synthase: UIB01_01925.

## Further reactions
* Biotin => Biotinyl-5'-AMP. ATP + Biotin <=> Diphosphate + Biotinyl-5'-AMP (R01074, EC 6.3.4.15). Catalysed by BirA family transcriptional regulator, biotin operon repressor / biotin---[acetyl-CoA-carboxylase] ligase: UIB01_18345.
* Biotinyl-5'-AMP => Holo-[carboxylase]. Biotinyl-5'-AMP + Apo-[carboxylase] <=> AMP + Holo-[carboxylase] (R05145, EC 6.3.4.15). Catalysed by BirA family transcriptional regulator, biotin operon repressor / biotin---[acetyl-CoA-carboxylase] ligase: UIB01_18345.

The pathway described above: Biotin metabolism - Stutzerimonas decontaminans
KEGG pathway pstu00780
Class: Metabolism > Metabolism of cofactors and vitamins

## Modules complete in this genome
* Pimeloyl-ACP biosynthesis, BioC-BioH pathway, malonyl-ACP => pimeloyl-ACP (M00572)
